Pathway: Lipoic acid metabolism - Periweissella cryptocerci
KEGG pathway wei00785
Organism: Periweissella cryptocerci (Prokaryotes > Bacteria > Bacilli > Periweissella)
Genes are placed on KEGG's reference pathway by orthology. The organism may not use every step.
Only part of this genome's gene assignments is listed here.
Class: Metabolism > Metabolism of cofactors and vitamins

## Pyruvate oxidation, pyruvate => acetyl-CoA (module M00307, complete in this genome)
(1) Pyruvate + Thiamin diphosphate => 2-(alpha-Hydroxyethyl)thiamine diphosphate. Pyruvate + Thiamin diphosphate <=> 2-(alpha-Hydroxyethyl)thiamine diphosphate + CO2 (R00014, EC 1.2.4.1). Catalysed by pyruvate dehydrogenase E1 component subunit alpha: pdhA (EQG49_12035); pyruvate dehydrogenase E1 component subunit beta: EQG49_12040.
(2) 2-(alpha-Hydroxyethyl)thiamine diphosphate + Enzyme N6-(lipoyl)lysine <=> [Dihydrolipoyllysine-residue acetyltransferase] S-acetyldihydrolipoyllysine + Thiamin diphosphate (R03270, EC 1.2.4.1). Catalysed by pyruvate dehydrogenase E1 component subunit alpha: pdhA; pyruvate dehydrogenase E1 component subunit beta: EQG49_12040.
(3) [Dihydrolipoyllysine-residue acetyltransferase] S-acetyldihydrolipoyllysine => Acetyl-CoA + Enzyme N6-(dihydrolipoyl)lysine. Acetyl-CoA + Enzyme N6-(dihydrolipoyl)lysine <=> CoA + [Dihydrolipoyllysine-residue acetyltransferase] S-acetyldihydrolipoyllysine (R02569, EC 2.3.1.12). Catalysed by pyruvate dehydrogenase E2 component (dihydrolipoyllysine-residue acetyltransferase): EQG49_12045.
- Alternative to steps 1-3: Pyruvate => Acetyl-CoA. Pyruvate + CoA + NAD+ <=> Acetyl-CoA + CO2 + NADH + H+ (R00209, EC 1.2.1.104). Catalysed by pyruvate dehydrogenase E1 component subunit alpha: pdhA; pyruvate dehydrogenase E1 component subunit beta: EQG49_12040; dihydrolipoyl dehydrogenase: lpdA (EQG49_12050); pyruvate dehydrogenase E2 component (dihydrolipoyllysine-residue acetyltransferase): EQG49_12045.
(4) Enzyme N6-(dihydrolipoyl)lysine <=> Enzyme N6-(lipoyl)lysine. Enzyme N6-(dihydrolipoyl)lysine + NAD+ <=> Enzyme N6-(lipoyl)lysine + NADH + H+ (R07618, EC 1.8.1.4). Catalysed by dihydrolipoyl dehydrogenase: lpdA.

## Further reactions
- Dihydrolipoylprotein => Enzyme N6-(dihydrolipoyl)lysine. Dihydrolipoylprotein + Lipoyl-carrier protein E2 <=> Glycine cleavage system H + Enzyme N6-(dihydrolipoyl)lysine (R12432, EC 2.3.1.204). Catalysed by lipoyl-[GcvH]:protein N-lipoyltransferase: EQG49_08180.
- Dihydrolipoylprotein <=> Lipoylprotein. Dihydrolipoylprotein + NAD+ <=> Lipoylprotein + NADH + H+ (R03815, EC 1.8.1.4). Catalysed by dihydrolipoyl dehydrogenase: lpdA.
- (R)-Lipoate => Lipoyl-AMP. ATP + (R)-Lipoate <=> Diphosphate + Lipoyl-AMP (R07770, EC 6.3.1.20). Catalysed by lipoate---protein ligase: EQG49_10115.
- Octanoic acid => [Lipoyl-carrier protein E2]-N6-octanoyl-L-lysine. ATP + Octanoic acid + Lipoyl-carrier protein E2 <=> [Lipoyl-carrier protein E2]-N6-octanoyl-L-lysine + AMP + Diphosphate (R12429, EC 6.3.1.20). Catalysed by lipoate---protein ligase: EQG49_10115.
- (R)-Lipoate => Lipoylprotein. ATP + (R)-Lipoate + Glycine cleavage system H <=> Lipoylprotein + AMP + Diphosphate (R12433, EC 6.3.1.20). Catalysed by lipoate---protein ligase: EQG49_10115.
- Dihydrolipoate => Dihydrolipoyl-AMP. ATP + Dihydrolipoate <=> Dihydrolipoyl-AMP + Diphosphate (R12434). Catalysed by lipoate---protein ligase: EQG49_10115.
- (R)-Lipoate => Enzyme N6-(lipoyl)lysine. ATP + (R)-Lipoate + Lipoyl-carrier protein E2 <=> Enzyme N6-(lipoyl)lysine + AMP + Diphosphate (R12449, EC 6.3.1.20). Catalysed by lipoate---protein ligase: EQG49_10115.

## Modules complete in this genome
- Pyruvate oxidation, pyruvate => acetyl-CoA (M00307)
